One subsystem of Haecon_GEMv07 (haecon-GEM), a genome-scale metabolic model of Haemonchus contortus: 14 reactions and 9 genes.

1. MAR06393
   hydroxide + monodehydroascorbate -> dehydroascorbic acid + H2O  (cytosol)
   Evidence: PMID 11160563

2. MAR06394
   ascorbate + lipoic acid <-> dehydroascorbic acid + dihydrolipoate  (cytosol)
   Evidence: PMID 11160563

3. MAR06396
   dehydroascorbic acid + H+ + NADPH -> ascorbate + NADP+  (cytosol)
   Genes: V3C99_002135 or V3C99_005586 or V3C99_005591

4. MAR08619
   ascorbate + 2 H+ + 2 O2- -> dehydroascorbic acid + 2 H2O2  (cytosol)

5. glutathione:dehydroascorbate oxidoreductase
   dehydroascorbic acid + 2 GSH -> ascorbate + GSSG  (cytosol)

6. L-Dehydroascorbate lactonohydrolase
   dehydroascorbic acid + H2O -> 2,3-diketo-L-gulonate  (cytosol)

7. MAR08622
   2,3-diketo-L-gulonate + H2O -> CO2 + L-lyxonate  (cytosol)

8. MAR08623
   2,3-diketo-L-gulonate + H2O -> CO2 + L-xylonate  (cytosol)

9. MAR08624
   2,3-diketo-L-gulonate + H2O2 -> 2 H+ + oxalate + threonate  (cytosol)

10. MAR08625
   2,3-diketo-L-gulonate + H2O -> H+ + L-erythrulose + oxalate  (cytosol)

11. MAR06405
   H2O + lipoyllysine <-> lipoic acid + lysine  (cytosol)
   Genes: V3C99_014168
   Evidence: PMID 2502979

12. MAR08345
   D-glucurono-6,3-lactone + H2O <-> glucuronate + H+  (endoplasmic reticulum)

13. MAR08348
   D-glucurono-6,3-lactone + H+ + NADPH <-> L-gulono-1,4-lactone + NADP+  (cytosol)

14. D-Glucuronolactone:NAD+ oxidoreductase
   D-glucurono-6,3-lactone + 2 H2O + NAD+ -> D-glucarate + 3 H+ + NADH  (cytosol)
   Genes: V3C99_000187 or V3C99_001712 or V3C99_013685 or V3C99_013686 or V3C99_016653

Subsystem: Ascorbate and aldarate metabolism